Entner-Doudoroff pathway in Pseudomonas caspiana

Class: Carbohydrate metabolism. Proteins placed by automatic annotation (unreviewed entries).

Member: phosphogluconate dehydratase (EC 4.2.1.12). Genes: edd (AUC60_03140, A0A1Y3P5W1)
  6-phospho-D-gluconate = 2-dehydro-3-deoxy-6-phospho-D-gluconate + H2O [RHEA:17277]
